MapMan bin: Cytoskeleton organisation > plastid movement > WEB1-PMI2 actin filament reorganisation complex > component PMI2
Species: Schrenkiella parvula
Database: MapMan bin assignment (PLAZA 5.0)
Identifier: 20.5.7.2
Parent bin: Cytoskeleton organisation > plastid movement > WEB1-PMI2 actin filament reorganisation complex

Genes assigned to this bin (2):
- Sp5g21810
- Sp7g03910
